Organism: Solanum tuberosum
Source: MapMan bin assignment (PLAZA 5.0)

Alpha-type carbonic anhydrase (4):
- LOC102602780 (alpha carbonic anhydrase 1, chloroplastic)
- LOC102590661 (alpha carbonic anhydrase 4-like)
- LOC102581683 (alpha carbonic anhydrase 7-like)
- PGSC0003DMG400037605

Beta-type carbonic anhydrase (4):
- LOC102599109 (beta carbonic anhydrase 5, chloroplastic)
- LOC102604042 (carbonic anhydrase 2)
- PGSC0003DMG400000493
- PGSC0003DMG400006956

MapMan bin: Photosynthesis > carbon dioxide-bicarbonate interconversion
Identifier: 1.5
Parent bin: Photosynthesis
Child terms with annotated genes: Photosynthesis > carbon dioxide-bicarbonate interconversion > alpha-type carbonic anhydrase (4); Photosynthesis > carbon dioxide-bicarbonate interconversion > beta-type carbonic anhydrase (4)
